Inositol phosphate metabolism - Prionailurus viverrinus (fishing cat)
KEGG pathway pviv00562
Organism: Prionailurus viverrinus (fishing cat) (Eukaryotes > Animals > Mammals > Carnivora)
The steps and any description are KEGG's general ones. This genome's genes are matched to them by orthology.
Class: Metabolism > Carbohydrate metabolism

[Inositol phosphate metabolism, PI=> PIP2 => Ins(1,4,5)P3 => Ins(1,3,4,5)P4 (module M00130, complete in this genome)]
(1) 1-Phosphatidyl-D-myo-inositol => 1-Phosphatidyl-1D-myo-inositol 4-phosphate. ATP + 1-Phosphatidyl-D-myo-inositol <=> ADP + 1-Phosphatidyl-1D-myo-inositol 4-phosphate (R03361, EC 2.7.1.67). Catalysed by phosphatidylinositol 4-kinase A: PI4KA (125149232); phosphatidylinositol 4-kinase type 2: PI4K2A (125147941), PI4K2B (125163841); phosphatidylinositol 4-kinase B: PI4KB (125159457).
(2) 1-Phosphatidyl-1D-myo-inositol 4-phosphate => 1-Phosphatidyl-D-myo-inositol 4,5-bisphosphate. ATP + 1-Phosphatidyl-1D-myo-inositol 4-phosphate <=> ADP + 1-Phosphatidyl-D-myo-inositol 4,5-bisphosphate (R03469, EC 2.7.1.68). Catalysed by 1-phosphatidylinositol-4-phosphate 5-kinase: PIP5K1B (125150114), PIP5K1A (125159487), PIP5K1C (125160066); phosphatidylinositol-4-phosphate 5-kinase-like protein 1: PIP5KL1 (125150769).
(3) 1-Phosphatidyl-D-myo-inositol 4,5-bisphosphate => D-myo-Inositol 1,4,5-trisphosphate. 1-Phosphatidyl-D-myo-inositol 4,5-bisphosphate + H2O <=> D-myo-Inositol 1,4,5-trisphosphate + 1,2-Diacyl-sn-glycerol (R03435, EC 3.1.4.11). Catalysed by phosphatidylinositol phospholipase C, gamma-1: PLCG1 (125161716); phosphatidylinositol phospholipase C, delta: PLCD3 (125158406), PLCD4 (125173872), PLCD1 (125174798); phosphatidylinositol phospholipase C, beta: PLCB4 (125162218), PLCB1 (125162435), PLCB2 (125167322), PLCB3 (125177240); phosphatidylinositol phospholipase C, gamma-2: PLCG2 (125152537); phosphatidylinositol phospholipase C, epsilon: PLCE1 (125147489); phosphatidylinositol phospholipase C, zeta: PLCZ1 (125170332); phosphatidylinositol phospholipase C, eta: PLCH2 (125172965), PLCH1 (125175754).
(4) D-myo-Inositol 1,4,5-trisphosphate => 1D-myo-Inositol 1,3,4,5-tetrakisphosphate. ATP + D-myo-Inositol 1,4,5-trisphosphate <=> ADP + 1D-myo-Inositol 1,3,4,5-tetrakisphosphate (R03433, EC 2.7.1.127). Catalysed by 1D-myo-inositol-triphosphate 3-kinase: ITPKC (125152896), ITPKB (125155196), ITPKA (125167564).

[Inositol phosphate metabolism, Ins(1,3,4,5)P4 => Ins(1,3,4)P3 => myo-inositol (module M00131, complete in this genome)]
(1) 1D-myo-Inositol 1,3,4,5-tetrakisphosphate => 1D-myo-Inositol 1,3,4-trisphosphate. 1D-myo-Inositol 1,3,4,5-tetrakisphosphate + H2O <=> 1D-myo-Inositol 1,3,4-trisphosphate + Orthophosphate (R03430, EC 3.1.3.56). Catalysed by inositol polyphosphate 5-phosphatase INPP5A: INPP5A (125147873); inositol polyphosphate 5-phosphatase INPP5J/K: INPP5J (125148859), INPP5K (125151354).
(2) 1D-myo-Inositol 1,3,4-trisphosphate => D-myo-Inositol 3,4-bisphosphate. 1D-myo-Inositol 1,3,4-trisphosphate + H2O <=> D-myo-Inositol 3,4-bisphosphate + Orthophosphate (R03427, EC 3.1.3.57). Catalysed by inositol polyphosphate 1-phosphatase: INPP1 (125171882).
(3) D-myo-Inositol 3,4-bisphosphate => 1D-myo-Inositol 3-phosphate. D-myo-Inositol 3,4-bisphosphate + H2O <=> 1D-myo-Inositol 3-phosphate + Orthophosphate (R04372, EC 3.1.3.66). Catalysed by inositol polyphosphate-4-phosphatase: INPP4A (125161908), INPP4B (125163587).
(4) 1D-myo-Inositol 3-phosphate => myo-Inositol. 1D-myo-Inositol 3-phosphate + H2O <=> myo-Inositol + Orthophosphate (R01187, EC 3.1.3.25). Catalysed by myo-inositol-1(or 4)-monophosphatase: IMPA2 (125149545), IMPA1 (125156317).

[Inositol phosphate metabolism, Ins(1,3,4)P3 => phytate (module M00132, complete in this genome)]
(1) 1D-myo-Inositol 1,3,4-trisphosphate => 1D-myo-Inositol 1,3,4,6-tetrakisphosphate. ATP + 1D-myo-Inositol 1,3,4-trisphosphate <=> ADP + 1D-myo-Inositol 1,3,4,6-tetrakisphosphate (R03429, EC 2.7.1.159). Catalysed by inositol-1,3,4-trisphosphate 5/6-kinase / inositol-tetrakisphosphate 1-kinase: ITPK1 (125167860).
(2) 1D-myo-Inositol 1,3,4,6-tetrakisphosphate => 1D-myo-Inositol 1,3,4,5,6-pentakisphosphate. ATP + 1D-myo-Inositol 1,3,4,6-tetrakisphosphate <=> ADP + 1D-myo-Inositol 1,3,4,5,6-pentakisphosphate (R03478, EC 2.7.1.140). Catalysed by inositol-polyphosphate multikinase: IPMK (125148225).
(3) 1D-myo-Inositol 1,3,4,5,6-pentakisphosphate => Phytic acid. Phytic acid + ADP <=> 1D-myo-Inositol 1,3,4,5,6-pentakisphosphate + ATP (R05202, EC 2.7.1.158). Catalysed by inositol-pentakisphosphate 2-kinase: IPPK (125150679).

[Further reactions]
  1-Phosphatidyl-D-myo-inositol => Inositol 1-phosphate. 1-Phosphatidyl-D-myo-inositol + H2O <=> Inositol 1-phosphate + 1,2-Diacyl-sn-glycerol (R03332, EC 3.1.4.11). Catalysed by phosphatidylinositol phospholipase C, gamma-1: PLCG1; phosphatidylinositol phospholipase C, delta: PLCD3, PLCD4, PLCD1; phosphatidylinositol phospholipase C, beta: PLCB4, PLCB1, PLCB2, PLCB3; phosphatidylinositol phospholipase C, gamma-2: PLCG2; phosphatidylinositol phospholipase C, epsilon: PLCE1; phosphatidylinositol phospholipase C, zeta: PLCZ1; phosphatidylinositol phospholipase C, eta: PLCH2, PLCH1.
  Inositol 1-phosphate => myo-Inositol. Inositol 1-phosphate + H2O <=> myo-Inositol + Orthophosphate (R01185, EC 3.1.3.25). Catalysed by myo-inositol-1(or 4)-monophosphatase: IMPA2, IMPA1.
  3-Oxopropanoate => Acetyl-CoA. 3-Oxopropanoate + CoA + NAD+ <=> Acetyl-CoA + CO2 + NADH + H+ (R00705, EC 1.2.1.18, 1.2.1.27). Catalysed by malonate-semialdehyde dehydrogenase (acetylating) / methylmalonate-semialdehyde dehydrogenase: ALDH6A1 (125169106).
  3-Oxopropanoate => Acetyl-CoA. 3-Oxopropanoate + CoA + NADP+ <=> Acetyl-CoA + CO2 + NADPH + H+ (R00706, EC 1.2.1.18). Catalysed by malonate-semialdehyde dehydrogenase (acetylating) / methylmalonate-semialdehyde dehydrogenase: ALDH6A1.
  Glycerone phosphate => D-Glyceraldehyde 3-phosphate. D-Glyceraldehyde 3-phosphate <=> Glycerone phosphate (R01015, EC 5.3.1.1). Catalysed by triosephosphate isomerase (TIM): TPI1 (125171157).
  myo-Inositol => D-Glucuronate. myo-Inositol + Oxygen <=> D-Glucuronate + H2O (R01184, EC 1.13.99.1). Catalysed by inositol oxygenase: MIOX (125171241).
  myo-Inositol => 1-Phosphatidyl-D-myo-inositol. CDP-diacylglycerol + myo-Inositol <=> CMP + 1-Phosphatidyl-D-myo-inositol (R01802, EC 2.7.8.11). Catalysed by CDP-diacylglycerol--inositol 3-phosphatidyltransferase: CDIPT (125154739).
  1-Phosphatidyl-D-myo-inositol => 1-Phosphatidyl-1D-myo-inositol 3-phosphate. ATP + 1-Phosphatidyl-D-myo-inositol <=> ADP + 1-Phosphatidyl-1D-myo-inositol 3-phosphate (R03362, EC 2.7.1.137, 2.7.1.154). Catalysed by phosphatidylinositol 3-kinase: PIK3C3 (125149250); phosphatidylinositol-4-phosphate 3-kinase: PIK3C2B (125155292), PIK3C2G (125171119), PIK3C2A (125176163).
  1-Phosphatidyl-1D-myo-inositol 3-phosphate => 1-Phosphatidyl-D-myo-inositol. 1-Phosphatidyl-1D-myo-inositol 3-phosphate + H2O <=> 1-Phosphatidyl-D-myo-inositol + Orthophosphate (R03363, EC 3.1.3.64, 3.1.3.67). Catalysed by myotubularin: MTM1 (125157165); phosphatidylinositol-3,4,5-trisphosphate 3-phosphatase and dual-specificity protein phosphatase PTEN: PTEN (125147837).
  Phosphatidylinositol-3,4,5-trisphosphate => 1-Phosphatidyl-D-myo-inositol 4,5-bisphosphate. Phosphatidylinositol-3,4,5-trisphosphate + H2O <=> 1-Phosphatidyl-D-myo-inositol 4,5-bisphosphate + Orthophosphate (R04513, EC 3.1.3.67). Catalysed by phosphatidylinositol-3,4,5-trisphosphate 3-phosphatase and dual-specificity protein phosphatase PTEN: PTEN.
  1-Phosphatidyl-D-myo-inositol 4,5-bisphosphate => 1-Phosphatidyl-1D-myo-inositol 4-phosphate. 1-Phosphatidyl-D-myo-inositol 4,5-bisphosphate + H2O <=> 1-Phosphatidyl-1D-myo-inositol 4-phosphate + Orthophosphate (R04404, EC 3.1.3.36). Catalysed by inositol polyphosphate 5-phosphatase INPP5B/F: OCRL (125157363), INPP5B (125172619); inositol polyphosphate 5-phosphatase INPP5E: INPP5E (125150559); synaptojanin: SYNJ2 (125165767), SYNJ1 (125174913).
  1-Phosphatidyl-1D-myo-inositol 4-phosphate => 1-Phosphatidyl-1D-myo-inositol 3,4-bisphosphate. ATP + 1-Phosphatidyl-1D-myo-inositol 4-phosphate <=> ADP + 1-Phosphatidyl-1D-myo-inositol 3,4-bisphosphate (R05795, EC 2.7.1.154). Catalysed by phosphatidylinositol-4-phosphate 3-kinase: PIK3C2B, PIK3C2G, PIK3C2A.
  1-Phosphatidyl-1D-myo-inositol 3,4-bisphosphate => 1-Phosphatidyl-1D-myo-inositol 3-phosphate. 1-Phosphatidyl-1D-myo-inositol 3,4-bisphosphate + H2O <=> 1-Phosphatidyl-1D-myo-inositol 3-phosphate + Orthophosphate (R07299, EC 3.1.3.66). Catalysed by inositol polyphosphate-4-phosphatase: INPP4A, INPP4B.
  1-Phosphatidyl-1D-myo-inositol 3-phosphate => 1-Phosphatidyl-1D-myo-inositol 3,5-bisphosphate. ATP + 1-Phosphatidyl-1D-myo-inositol 3-phosphate <=> ADP + 1-Phosphatidyl-1D-myo-inositol 3,5-bisphosphate (R05802, EC 2.7.1.150). Catalysed by 1-phosphatidylinositol-3-phosphate 5-kinase: PIKFYVE (125172404).
  1-Phosphatidyl-1D-myo-inositol 3,5-bisphosphate => 1-Phosphatidyl-1D-myo-inositol 5-phosphate. 1-Phosphatidyl-1D-myo-inositol 3,5-bisphosphate + H2O <=> 1-Phosphatidyl-1D-myo-inositol 5-phosphate + Orthophosphate (R10928, EC 3.1.3.95). Catalysed by myotubularin: MTM1; myotubularin-related protein 1/2: MTMR2 (125147162), MTMR1 (125156907); myotubularin-related protein 3/4: MTMR3 (125148848), MTMR4 (125151384); myotubularin-related protein 6/7/8: MTMR7 (125163298), MTMR6 (125167163); myotubularin-related protein 14: MTMR14 (125160739).
  1-Phosphatidyl-1D-myo-inositol 5-phosphate => 1-Phosphatidyl-D-myo-inositol 4,5-bisphosphate. ATP + 1-Phosphatidyl-1D-myo-inositol 5-phosphate <=> ADP + 1-Phosphatidyl-D-myo-inositol 4,5-bisphosphate (R05803, EC 2.7.1.149). Catalysed by 1-phosphatidylinositol-5-phosphate 4-kinase: PIP4K2B (125158469), PIP4K2A (125169690), PIP4K2C (125170290).
  1-Phosphatidyl-D-myo-inositol 4,5-bisphosphate => Phosphatidylinositol-3,4,5-trisphosphate. ATP + 1-Phosphatidyl-D-myo-inositol 4,5-bisphosphate <=> ADP + Phosphatidylinositol-3,4,5-trisphosphate (R04545, EC 2.7.1.153). Catalysed by phosphatidylinositol-4,5-bisphosphate 3-kinase catalytic subunit alpha/beta/delta: PIK3CD (125172980), PIK3CB (125174838), PIK3CA (125175184); phosphatidylinositol-4,5-bisphosphate 3-kinase catalytic subunit gamma: PIK3CG (125160243).
  Phosphatidylinositol-3,4,5-trisphosphate => 1-Phosphatidyl-1D-myo-inositol 3,4-bisphosphate. Phosphatidylinositol-3,4,5-trisphosphate + H2O <=> 1-Phosphatidyl-1D-myo-inositol 3,4-bisphosphate + Orthophosphate (R09827, EC 3.1.3.36, 3.1.3.86). Catalysed by inositol polyphosphate 5-phosphatase INPP5B/F: OCRL, INPP5B; phosphatidylinositol-3,4,5-trisphosphate 5-phosphatase 1: INPP5D (125172041); phosphatidylinositol-3,4,5-trisphosphate 5-phosphatase 2: INPPL1 (125177080); inositol polyphosphate 5-phosphatase INPP5E: INPP5E; synaptojanin: SYNJ2, SYNJ1.
  1-Phosphatidyl-1D-myo-inositol 3,5-bisphosphate => 1-Phosphatidyl-1D-myo-inositol 3-phosphate. 1-Phosphatidyl-1D-myo-inositol 3,5-bisphosphate + H2O <=> 1-Phosphatidyl-1D-myo-inositol 3-phosphate + Orthophosphate (R12124, EC 3.1.3.-). Catalysed by phosphatidylinositol 3,5-bisphosphate 5-phosphatase: FIG4 (125165747).
  1-Phosphatidyl-1D-myo-inositol 4-phosphate => 1-Phosphatidyl-D-myo-inositol. 1-Phosphatidyl-1D-myo-inositol 4-phosphate + H2O <=> 1-Phosphatidyl-D-myo-inositol + Orthophosphate (R11680, EC 3.1.3.-). Catalysed by phosphatidylinositol 4-phosphatase: SACM1L (125155699); phosphatidylinositol 4-phosphatase: INPP5F (125147549).
  D-myo-Inositol 1,4,5-trisphosphate => 1D-myo-Inositol 1,4-bisphosphate. D-myo-Inositol 1,4,5-trisphosphate + H2O <=> 1D-myo-Inositol 1,4-bisphosphate + Orthophosphate (R03394, EC 3.1.3.56). Catalysed by inositol polyphosphate 5-phosphatase INPP5A: INPP5A; inositol polyphosphate 5-phosphatase INPP5J/K: INPP5J, INPP5K.
  1D-myo-Inositol 1,4-bisphosphate => myo-Inositol 4-phosphate. 1D-myo-Inositol 1,4-bisphosphate + H2O <=> myo-Inositol 4-phosphate + Orthophosphate (R03393, EC 3.1.3.57). Catalysed by inositol polyphosphate 1-phosphatase: INPP1.
  myo-Inositol 4-phosphate => myo-Inositol. myo-Inositol 4-phosphate + H2O <=> myo-Inositol + Orthophosphate (R01186, EC 3.1.3.25). Catalysed by myo-inositol-1(or 4)-monophosphatase: IMPA2, IMPA1.
  D-myo-Inositol 1,4,5-trisphosphate => 1D-myo-Inositol 1,4,5,6-tetrakisphosphate. ATP + D-myo-Inositol 1,4,5-trisphosphate <=> ADP + 1D-myo-Inositol 1,4,5,6-tetrakisphosphate (R05800, EC 2.7.1.151). Catalysed by inositol-polyphosphate multikinase: IPMK.
  1D-myo-Inositol 1,4,5,6-tetrakisphosphate => 1D-myo-Inositol 1,3,4,5,6-pentakisphosphate. ATP + 1D-myo-Inositol 1,4,5,6-tetrakisphosphate <=> ADP + 1D-myo-Inositol 1,3,4,5,6-pentakisphosphate (R05801, EC 2.7.1.151). Catalysed by inositol-polyphosphate multikinase: IPMK.
  1D-myo-Inositol 1,3,4,5-tetrakisphosphate => D-myo-Inositol 1,4,5-trisphosphate. 1D-myo-Inositol 1,3,4,5-tetrakisphosphate + H2O <=> D-myo-Inositol 1,4,5-trisphosphate + Orthophosphate (R03434, EC 3.1.3.62). Catalysed by multiple inositol-polyphosphate phosphatase / 2,3-bisphosphoglycerate 3-phosphatase: MINPP1 (125148030).
  1D-myo-Inositol 1,3,4-trisphosphate => 1D-myo-Inositol 1,3,4,5-tetrakisphosphate. ATP + 1D-myo-Inositol 1,3,4-trisphosphate <=> ADP + 1D-myo-Inositol 1,3,4,5-tetrakisphosphate (R03428, EC 2.7.1.159). Catalysed by inositol-1,3,4-trisphosphate 5/6-kinase / inositol-tetrakisphosphate 1-kinase: ITPK1.
  Phytic acid => 1-Diphosinositol pentakisphosphate. ATP + Phytic acid <=> ADP + 1-Diphosinositol pentakisphosphate (R05799, EC 2.7.4.24). Catalysed by inositol-hexakisphosphate/diphosphoinositol-pentakisphosphate 1-kinase: PPIP5K2 (125161519), PPIP5K1 (125168366).
  1-Diphosinositol pentakisphosphate => 1D-myo-Inositol 1,5-bis(diphosphate) 2,3,4,6-tetrakisphosphate. ATP + 1-Diphosinositol pentakisphosphate <=> ADP + 1D-myo-Inositol 1,5-bis(diphosphate) 2,3,4,6-tetrakisphosphate (R10548, EC 2.7.4.21). Catalysed by inositol-hexakisphosphate 5-kinase: IP6K1 (125160674), IP6K2 (125161193), IP6K3 (125165402).
  Phytic acid => 5-PP-InsP5. ATP + Phytic acid <=> ADP + 5-PP-InsP5 (R09087, EC 2.7.4.21). Catalysed by inositol-hexakisphosphate 5-kinase: IP6K1, IP6K2, IP6K3.
  5-PP-InsP5 => 1D-myo-Inositol 1,5-bis(diphosphate) 2,3,4,6-tetrakisphosphate. ATP + 5-PP-InsP5 <=> ADP + 1D-myo-Inositol 1,5-bis(diphosphate) 2,3,4,6-tetrakisphosphate (R08964, EC 2.7.4.24). Catalysed by inositol-hexakisphosphate/diphosphoinositol-pentakisphosphate 1-kinase: PPIP5K2, PPIP5K1.
  D-myo-Inositol 1,3-bisphosphate => Inositol 1-phosphate. D-myo-Inositol 1,3-bisphosphate + H2O <=> Inositol 1-phosphate + Orthophosphate (R03330, EC 3.1.3.64). Catalysed by myotubularin: MTM1.
  1D-myo-Inositol 3,4,5,6-tetrakisphosphate <=> 1D-myo-Inositol 1,3,4,5,6-pentakisphosphate. ATP + 1D-myo-Inositol 3,4,5,6-tetrakisphosphate <=> ADP + 1D-myo-Inositol 1,3,4,5,6-pentakisphosphate (R03479, EC 2.7.1.134). Catalysed by inositol-1,3,4-trisphosphate 5/6-kinase / inositol-tetrakisphosphate 1-kinase: ITPK1.
  D-Glucose 6-phosphate <=> 1D-myo-Inositol 3-phosphate (R07324, EC 5.5.1.4). Catalysed by myo-inositol-1-phosphate synthase: ISYNA1 (125160719).

[Modules complete in this genome]
  Inositol phosphate metabolism, PI=> PIP2 => Ins(1,4,5)P3 => Ins(1,3,4,5)P4 (M00130)
  Inositol phosphate metabolism, Ins(1,3,4,5)P4 => Ins(1,3,4)P3 => myo-inositol (M00131)
  Inositol phosphate metabolism, Ins(1,3,4)P3 => phytate (M00132)
